L-leucine biosynthesis in Paenibacillus zeisoli

Class: Amino-acid biosynthesis. Proteins placed by automatic annotation (unreviewed entries).

Sub-pathway: L-leucine from 3-methyl-2-oxobutanoate
Step 1 of 4: 2-isopropylmalate synthase (EC 2.3.3.13). Genes: leuA (EJP77_08155, A0A3S1DAQ6), leuA (EJP77_02475, A0A433XPI2)
  3-methyl-2-oxobutanoate + acetyl-CoA + H2O = (2S)-2-isopropylmalate + CoA + H(+) [RHEA:21524]
Step 2 of 4: 3-isopropylmalate dehydratase (EC 4.2.1.33). Genes: leuC (EJP77_03275, A0A3S1BCW8), leuD (EJP77_03270, A0A3S1E1U5)
  (2R,3S)-3-isopropylmalate = (2S)-2-isopropylmalate [RHEA:32287]
Step 3 of 4: 3-isopropylmalate dehydrogenase (EC 1.1.1.85). Genes: leuB (EJP77_17715, A0A3S1D3T8)
  (2R,3S)-3-isopropylmalate + NAD(+) = 4-methyl-2-oxopentanoate + CO2 + NADH [RHEA:32271]
Step 4 of 4: branched-chain-amino-acid transaminase (EC 2.6.1.42). Genes: ilvE (EJP77_19970, A0A3S1D363)
  L-isoleucine + 2-oxoglutarate = (S)-3-methyl-2-oxopentanoate + L-glutamate [RHEA:24801]
  L-valine + 2-oxoglutarate = 3-methyl-2-oxobutanoate + L-glutamate [RHEA:24813]
  L-leucine + 2-oxoglutarate = 4-methyl-2-oxopentanoate + L-glutamate [RHEA:18321]
Step 4 of 4: branched-chain-amino-acid transaminase (EC 2.6.1.42). Genes: EJP77_13365 (A0A433X6R5)
  L-valine + 2-oxoglutarate = 3-methyl-2-oxobutanoate + L-glutamate [RHEA:24813]
  L-isoleucine + 2-oxoglutarate = (S)-3-methyl-2-oxopentanoate + L-glutamate [RHEA:24801]
  L-leucine + 2-oxoglutarate = 4-methyl-2-oxopentanoate + L-glutamate [RHEA:18321]
